Pathway: Polycomb repressive complex - Sus scrofa (pig)
KEGG pathway ssc03083
Organism: Sus scrofa (pig) (Eukaryotes > Animals > Mammals > Artiodactyla)
The steps and any description are KEGG's general ones. This genome's genes are matched to them by orthology.
Class: Genetic Information Processing > Chromosome

[Genes]
  100520183: LOW QUALITY PROTEIN: S-phase kinase-associated protein 1 [K03094]
  SKP1 (110259483): S-phase kinase-associated protein 1 [K03094]
  LY6G5B (397211): casein kinase II subunit beta [K03115]
  MAX (100517170): protein max isoform X1 [K04453]
  EP300 (100156226): LOW QUALITY PROTEIN: histone acetyltransferase p300 [K04498; EC 2.3.1.48]
  CREBBP (100620215): CREB-binding protein [K04498; EC 2.3.1.48]
  TFDP1 (100621036): transcription factor Dp-1 isoform X1 [K04683]
  HDAC2 (100156170): histone deacetylase 2 [K06067; EC 3.5.1.98]
  HDAC1 (100622482): histone deacetylase 1 [K06067; EC 3.5.1.98]
  UBE2D4 (100524597): ubiquitin-conjugating enzyme E2 D4 isoform X1 [K06689; EC 2.3.2.23]
  UBE2D2 (396580): ubiquitin-conjugating enzyme E2 D2 [K06689; EC 2.3.2.23]
  UBE2E2 (780417): K06689 ubiquitin-conjugating enzyme E2 D/E [K06689; EC 2.3.2.23]
  UBE2D3 (780418): ubiquitin-conjugating enzyme E2 D2 [K06689; EC 2.3.2.23]
  UBE2D1 (780419): ubiquitin-conjugating enzyme E2 D1 [K06689; EC 2.3.2.23]
  BAP1 (100154798): ubiquitin carboxyl-terminal hydrolase BAP1 isoform X1 [K08588; EC 3.4.19.12]
  YY1 (102162035): transcriptional repressor protein YY1 [K09201]
  E2F6 (100737827): transcription factor E2F6 [K09390]
  FOXK2 (100522272): forkhead box protein K2 isoform X1 [K09404]
  FOXK1 (100739684): forkhead box protein K1 [K09404]
  OGT (664652): UDP-N-acetylglucosamine--peptide N-acetylglucosaminyltransferase 110 kDa subunit [K09667; EC 2.4.1.255]
  KDM2A (100294703): lysine-specific demethylase 2A [K10276; EC 1.14.11.27]
  KDM2B (100512074): lysine-specific demethylase 2B isoform X1 [K10276; EC 1.14.11.27]
  RING1 (100153162): E3 ubiquitin-protein ligase RING1 [K10695; EC 2.3.2.27]
  RNF2 (100517846): E3 ubiquitin-protein ligase RING2 isoform X1 [K10695; EC 2.3.2.27]
  RBBP4 (100620677): histone-binding protein RBBP4 [K10752]
  EZH2 (100625497): histone-lysine N-methyltransferase EZH2 [K11430; EC 2.1.1.356]
  CBX2 (100514916): chromobox protein homolog 2 isoform X1 [K11451]
  CBX4 (100511584): E3 SUMO-protein ligase CBX4 [K11452; EC 2.3.2.-]
  CBX6 (110260645): chromobox protein homolog 6 isoform X1 [K11453]
  CBX7 (100520132): chromobox protein homolog 7 isoform X1 [K11454]
  CBX8 (100514536): chromobox protein homolog 8 [K11455]
  PHC1 (100155344): polyhomeotic-like protein 1 [K11456]
  PHC2 (100622975): polyhomeotic-like protein 2 isoform X1 [K11457]
  PHC3 (100626327): polyhomeotic-like protein 3 isoform X1 [K11458]
  BMI1 (100520800): polycomb complex protein BMI-1 [K11459]
  PCGF2 (100628192): polycomb group RING finger protein 2 isoform X1 [K11460]
  SCMH1 (100525880): polycomb protein SCMH1 isoform X1 [K11461]
  EED (100521029): polycomb protein EED isoform X2 [K11462]
  SUZ12 (100294712): polycomb protein SUZ12 isoform X1 [K11463]
  SCML1 (100521306): sex comb on midleg-like protein 1 isoform X1 [K11464]
  SCML2 (100519636): sex comb on midleg-like protein 2 isoform X1 [K11465]
  PHF1 (100153414): PHD finger protein 1 isoform X1 [K11467]
  YAF2 (110260764): YY1-associated factor 2 isoform X1 [K11468]
  RYBP (100526249): RING1 and YY1-binding protein [K11469]
  PCGF6 (102164478): polycomb group RING finger protein 6 isoform X1 [K11470]
  ASXL1 (100153847): putative Polycomb group protein ASXL1 isoform X1 [K11471]
  ASXL2 (100515136): putative Polycomb group protein ASXL2 isoform X2 [K11471]
  ASXL3 (100518495): LOW QUALITY PROTEIN: putative Polycomb group protein ASXL3 [K11471]
  JARID2 (100524569): protein Jumonji isoform X5 [K11478]
  AURKB (396955): aurora kinase B [K11479; EC 2.7.11.1]
  MTF2 (100156808): metal-response element-binding transcription factor 2 isoform X1 [K11485]
  PHF19 (100156643): PHD finger protein 19 isoform X1 [K11486]
  PCGF1 (100514636): polycomb group RING finger protein 1 [K11487]
  PCGF3 (100513214): polycomb group RING finger protein 3 isoform X1 [K11488]
  PCGF5 (100522283): polycomb group RING finger protein 5 isoform X1 [K11489]
  CBX3 (100622432): chromobox protein homolog 3 isoform X1 [K11586]
  110261685: chromobox protein homolog 3 [K11586]
  RBBP7 (100519001): histone-binding protein RBBP7 isoform X3 [K11659]
  DCAF7 (100514182): DDB1- and CUL4-associated factor 7 [K11805]
  USP7 (100190899): ubiquitin carboxyl-terminal hydrolase 7 [K11838; EC 3.4.19.12]
  USP45 (100152458): ubiquitin carboxyl-terminal hydrolase 45 isoform X1 [K11844; EC 3.4.19.12]
  USP16 (100623735): ubiquitin carboxyl-terminal hydrolase 16 isoform X1 [K11844; EC 3.4.19.12]
  TEX10 (100157099): testis-expressed protein 10 [K14827]
  WDR5 (100156729): WD repeat-containing protein 5 [K14963]
  WDR5B (100627452): WD repeat-containing protein 5B [K14963]
  HCFC1 (100523834): LOW QUALITY PROTEIN: host cell factor 1 [K14966]
  EZH1 (100518394): histone-lysine N-methyltransferase EZH1 [K17451; EC 2.1.1.356]
  AEBP2 (100522805): zinc finger protein AEBP2 isoform X1 [K17452]
  AUTS2 (100515476): autism susceptibility gene 2 protein [K23214]
  BCOR (100154380): BCL-6 corepressor isoform X1 [K23215]
  MBD5 (100519394): methyl-CpG-binding domain protein 5 isoform X1 [K23219]
  MGA (100156980): LOW QUALITY PROTEIN: MAX gene-associated protein [K23399]
  BCORL1 (100525271): BCL-6 corepressor-like protein 1 isoform X1 [K26199]
  FBRS (102159616): probable fibrosin-1 [K26253]
  FBRSL1 (100152269): fibrosin-1-like protein isoform X1 [K26254]
  EPOP (110256018): elongin BC and Polycomb repressive complex 2-associated protein [K26259]
  LCOR (100627422): ligand-dependent corepressor [K26260]
  SFMBT1 (100152413): scm-like with four MBT domains protein 1 isoform X1 [K26269]
  SFMBT2 (100621009): scm-like with four MBT domains protein 2 [K26269]
  MBD6 (100518908): LOW QUALITY PROTEIN: methyl-CpG-binding domain protein 6 [K26585]
